L-homocysteine biosynthesis in Taylorella asinigenitalis MCE3

Class: Amino-acid biosynthesis. Proteins placed by automatic annotation (unreviewed entries).

Sub-pathway: L-homocysteine from S-adenosyl-L-homocysteine
Step 1 of 1: adenosylhomocysteinase (EC 3.13.2.1). Genes: ahcY (TASI_1410, G4QA77)
  S-adenosyl-L-homocysteine + H2O = L-homocysteine + adenosine [RHEA:21708]
